# Nicotinate and nicotinamide metabolism - Clostridium innocuum
KEGG pathway ciu00760
Organism: Clostridium innocuum (Prokaryotes > Bacteria > Clostridia > Clostridium)
Genes are placed on KEGG's reference pathway by orthology. The organism may not use every step.
Class: Metabolism > Metabolism of cofactors and vitamins

NAD biosynthesis, aspartate => quinolinate => NAD (module M00115, complete in this genome)
(1) L-Aspartate => Iminoaspartate. L-Aspartate + Oxygen <=> Iminoaspartate + Hydrogen peroxide (R00481, EC 1.4.3.16). Catalysed by L-aspartate oxidase: G4D55_00820.
(2) Iminoaspartate => Quinolinate. Quinolinate + 2 H2O + Orthophosphate <=> Iminoaspartate + Glycerone phosphate (R04292, EC 2.5.1.72). Catalysed by quinolinate synthase: nadA (G4D55_00815).
(3) Quinolinate => Nicotinate D-ribonucleotide. Nicotinate D-ribonucleotide + Diphosphate + CO2 <=> Quinolinate + 5-Phospho-alpha-D-ribose 1-diphosphate (R03348, EC 2.4.2.19). Catalysed by nicotinate-nucleotide pyrophosphorylase (carboxylating): nadC (G4D55_00825).
(4) Nicotinate D-ribonucleotide <=> Deamino-NAD+. ATP + Nicotinate D-ribonucleotide <=> Diphosphate + Deamino-NAD+ (R03005, EC 2.7.7.18). Catalysed by nicotinate-nucleotide adenylyltransferase: nadD (G4D55_09910).
(5) Deamino-NAD+ => NAD+. ATP + Deamino-NAD+ + L-Glutamine + H2O <=> AMP + Diphosphate + NAD+ + L-Glutamate (R00257, EC 6.3.5.1). Catalysed by NAD+ synthase (glutamine-hydrolysing): nadE (G4D55_07190), G4D55_07430.

Further reactions
* Nicotinate D-ribonucleotide <=> Nicotinate. Nicotinate D-ribonucleotide + Diphosphate + ADP + Orthophosphate <=> Nicotinate + 5-Phospho-alpha-D-ribose 1-diphosphate + ATP + H2O + H+ (R01724, EC 6.3.4.21). Catalysed by nicotinate phosphoribosyltransferase: G4D55_08570.
* Nicotinate D-ribonucleotide => Nicotinate D-ribonucleoside. Nicotinate D-ribonucleotide + H2O <=> Nicotinate D-ribonucleoside + Orthophosphate (R03346, EC 3.1.3.5). Catalysed by 5'-nucleotidase: G4D55_10700.
* Nicotinate D-ribonucleoside <=> Nicotinate. Nicotinate D-ribonucleoside + Orthophosphate <=> Nicotinate + alpha-D-Ribose 1-phosphate + H+ (R02295, EC 2.4.2.1). Catalysed by purine-nucleoside phosphorylase: G4D55_05720, G4D55_15710; purine-nucleoside phosphorylase: deoD (G4D55_13570).
* Deamino-NAD+ => Nicotinate D-ribonucleotide. Deamino-NAD+ + H2O <=> AMP + Nicotinate D-ribonucleotide (R03004, EC 3.6.1.22). Catalysed by NAD+ diphosphatase: G4D55_01820.
* NAD+ => Nicotinamide D-ribonucleotide. NAD+ + H2O <=> AMP + Nicotinamide D-ribonucleotide (R00103, EC 3.6.1.22). Catalysed by NAD+ diphosphatase: G4D55_01820.
* Nicotinamide D-ribonucleotide <=> NAD+. ATP + Nicotinamide D-ribonucleotide <=> Diphosphate + NAD+ (R00137, EC 2.7.7.18). Catalysed by nicotinate-nucleotide adenylyltransferase: nadD.
* NAD+ => NADP+. ATP + NAD+ <=> ADP + NADP+ (R00104, EC 2.7.1.23). Catalysed by NAD+ kinase: G4D55_00155.
* NAD+ => Nicotinamide. NAD+ + Histone N6-acetyl-L-lysine + H2O <=> Nicotinamide + Histone-L-lysine + O-Acetyl-ADP-ribose + H+ (R10633, EC 2.3.1.286). Catalysed by NAD-dependent protein deacetylase/lipoamidase: G4D55_08635.
* NAD+ => Nicotinamide. NAD+ + Protein N6-acetyl-L-lysine + H2O <=> Nicotinamide + Protein lysine + O-Acetyl-ADP-ribose + H+ (R10634, EC 2.3.1.286). Catalysed by NAD-dependent protein deacetylase/lipoamidase: G4D55_08635.
* Nicotinamide D-ribonucleotide => Nicotinate D-ribonucleotide. Nicotinamide D-ribonucleotide + H2O <=> Nicotinate D-ribonucleotide + Ammonia (R02322, EC 3.5.1.42). Catalysed by nicotinamide-nucleotide amidase: G4D55_09980.
* Nicotinamide D-ribonucleotide => Nicotinamide-beta-riboside. Nicotinamide D-ribonucleotide + H2O <=> Nicotinamide-beta-riboside + Orthophosphate (R02323, EC 3.1.3.5). Catalysed by 5'-nucleotidase: G4D55_10700.
* Nicotinamide-beta-riboside <=> Nicotinamide. Nicotinamide-beta-riboside + Orthophosphate <=> Nicotinamide + alpha-D-Ribose 1-phosphate (R02294, EC 2.4.2.1). Catalysed by purine-nucleoside phosphorylase: G4D55_05720, G4D55_15710; purine-nucleoside phosphorylase: deoD.

Modules complete in this genome
* NAD biosynthesis, aspartate => quinolinate => NAD (M00115)
